Pathway: Nitrotoluene degradation - Leptothermofonsia sichuanensis
KEGG pathway lsk00633
Organism: Leptothermofonsia sichuanensis (Prokaryotes > Bacteria > Cyanobacteriota > Leptothermofonsia)
Derived from the reference map by orthology, which does not show that the pathway is active here.
Class: Metabolism > Xenobiotics biodegradation and metabolism

Reactions
- Trinitrotoluene => 4-Hydroxylamino-2,6-dinitrotoluene. Trinitrotoluene + 2 NADPH + 2 H+ <=> 4-Hydroxylamino-2,6-dinitrotoluene + 2 NADP+ + H2O (R08014, EC 1.-.-.-). Catalysed by N-ethylmaleimide reductase: J5X98_06390.
- Trinitrotoluene => 4-Hydroxylamino-2,6-dinitrotoluene. Trinitrotoluene + 2 NADH + 2 H+ <=> 4-Hydroxylamino-2,6-dinitrotoluene + 2 NAD+ + H2O (R08017, EC 1.-.-.-). Catalysed by N-ethylmaleimide reductase: J5X98_06390.
- Trinitrotoluene => 2-Hydroxylamino-4,6-dinitrotoluene. Trinitrotoluene + 2 NADH + 2 H+ <=> 2-Hydroxylamino-4,6-dinitrotoluene + 2 NAD+ + H2O (R08042, EC 1.-.-.-). Catalysed by N-ethylmaleimide reductase: J5X98_06390.
